L-histidine degradation into L-glutamate in Dysgonomonas mossii DSM 22836

Class: Amino-acid degradation. Proteins placed by automatic annotation (unreviewed entries).

Sub-pathway: N-formimidoyl-L-glutamate from L-histidine
Step 1 of 3: histidine ammonia-lyase (EC 4.3.1.3). Genes: HMPREF9456_00144 (F8WWD6)
  L-histidine = trans-urocanate + NH4(+) [RHEA:21232]
Step 2 of 3: urocanate hydratase (EC 4.2.1.49). Genes: HMPREF9456_00138 (F8WWD0)
  4-imidazolone-5-propanoate = trans-urocanate + H2O [RHEA:13101]
Step 3 of 3: imidazolonepropionase (EC 3.5.2.7). Genes: hutI (HMPREF9456_00141, F8WWD3)
  4-imidazolone-5-propanoate + H2O = N-formimidoyl-L-glutamate [RHEA:23660]

Not placed at a step:
Other members. Genes: HMPREF9456_00140 (F8WWD2)
